Organism: Homo sapiens
Evidence: text mining, prediction, high-throughput screens or automatic expansion of pathway diagrams; not curated as such by hand

Text-mined or predicted regulation:
CEBPB (CCAAT/enhancer-binding protein beta) induces transcription of [this gene product] [ExTRI, GEREDB; PMID 15922518, 19805133, 23913966, 8612622, 9013624]
CREB1 (Cyclic AMP-responsive element-binding protein 1) induces transcription of [this gene product] [GEREDB, RegNetwork, TRED, DoRothEA confidence D; PMID 15465791, 15541310, 17720160]
CEBPA (CCAAT/enhancer-binding protein alpha) induces transcription of [this gene product] [GEREDB, PAZAR, DoRothEA confidence D; PMID 12359078, 15465791]
HNF4A (Hepatocyte nuclear factor 4-alpha) induces transcription of [this gene product] [ExTRI; PMID 8612622]
IRF8 (Interferon regulatory factor 8) induces transcription of [this gene product] [ExTRI; PMID 21757649]
JUN (Transcription factor Jun) induces transcription of [this gene product] [ExTRI; PMID 24440670]
NR1H3 (Oxysterols receptor LXR-alpha) induces transcription of [this gene product] [ExTRI; PMID 21757649]
NR5A2 (Nuclear receptor subfamily 5 group A member 2) induces transcription of [this gene product] [ExTRI; PMID 15218078]
PITX2 (Pituitary homeobox 2) induces transcription of [this gene product] [ExTRI; PMID 8175747]
RERE (Arginine-glutamic acid dipeptide repeats protein) induces transcription of [this gene product] [ExTRI; PMID 12024017]
RORA (Nuclear receptor ROR-alpha) induces transcription of [this gene product] [ExTRI; PMID 15781255]
SP1 (Transcription factor Sp1) induces transcription of [this gene product] [GEREDB; PMID 15465791]
SPI1 (Transcription factor PU.1) induces transcription of [this gene product] [ExTRI; PMID 21757649]
STAT6 (Signal transducer and activator of transcription 6) induces transcription of [this gene product] [ExTRI; PMID 23913966]
VDR (Vitamin D3 receptor) induces transcription of [this gene product] [GEREDB; PMID 17551101]
Transcription factors without a cited paper, each regulates transcription of [this gene product]: CTCF, FOXA1, GATA3, STAT1 [PAZAR, DoRothEA confidence D]; NFIC [RegNetwork, TRED, DoRothEA confidence D]

Target: ARG1
Identifier: P05089
Protein name: Arginase-1